Menaquinone biosynthesis in Helicobacter brantae

Class: Quinol/quinone metabolism. Proteins placed by automatic annotation (unreviewed entries).

Sub-pathway: menaquinol from 1,4-dihydroxy-2-naphthoate
Step 2 of 2: demethylmenaquinone methyltransferase (EC 2.1.1.163). Genes: menG (CQA58_05115, A0A3D8IZP0)
  a 2-demethylmenaquinol + S-adenosyl-L-methionine = a menaquinol + S-adenosyl-L-homocysteine + H(+) [RHEA:42640]

Not placed at a step:
Member: aminodeoxyfutalosine synthase (EC 2.5.1.120). Genes: mqnE (CQA58_01430, A0A3D8J2I3)
  3-[(1-carboxyvinyl)-oxy]benzoate + S-adenosyl-L-methionine + H2O = 6-amino-6-deoxyfutalosine + hydrogencarbonate + L-methionine + H(+) [RHEA:33075]
Member: cyclic dehypoxanthinyl futalosine synthase (EC 1.21.98.1). Genes: mqnC (CQA58_03135, A0A3D8J2Y3)
  dehypoxanthine futalosine + S-adenosyl-L-methionine = cyclic dehypoxanthinylfutalosinate + 5'-deoxyadenosine + L-methionine + H(+) [RHEA:33083]
Member: 5,8-dihydroxy-2-naphthoate synthase (EC 4.1.99.29). Genes: mqnD (CQA58_05875, A0A3D8IZH4)
  cyclic dehypoxanthinylfutalosinate = 1,4-dihydroxy-6-naphthoate + dihydroxyacetone [RHEA:33087]
Member: chorismate dehydratase (EC 4.2.1.151). Genes: mqnA (CQA58_02845, A0A3D8J2L8)
  chorismate = 3-[(1-carboxyvinyl)-oxy]benzoate + H2O [RHEA:40051]
